Organism: Dyella choica. Proteins placed by automatic annotation (unreviewed entries).

Sub-pathway: L-histidine from 5-phospho-alpha-D-ribose 1-diphosphate
Step 1 of 9: ATP phosphoribosyltransferase (EC 2.4.2.17). Genes: hisG (EKH80_17975, A0A432M234)
  1-(5-phospho-beta-D-ribosyl)-ATP + diphosphate = 5-phospho-alpha-D-ribose 1-diphosphate + ATP [RHEA:18473]
Step 3 of 9: phosphoribosyl-AMP cyclohydrolase (EC 3.5.4.19); phosphoribosyl-ATP diphosphatase (EC 3.6.1.31). Genes: hisI (EKH80_18010, A0A432M2E1)
  1-(5-phospho-beta-D-ribosyl)-5'-AMP + H2O = 1-(5-phospho-beta-D-ribosyl)-5-[(5-phospho-beta-D-ribosylamino)methylideneamino]imidazole-4-carboxamide [RHEA:20049]
  1-(5-phospho-beta-D-ribosyl)-ATP + H2O = 1-(5-phospho-beta-D-ribosyl)-5'-AMP + diphosphate + H(+) [RHEA:22828]
Step 4 of 9: 1-(5-phosphoribosyl)-5-[(5-phosphoribosylamino)methylideneamino]imidazole-4-carboxamide isomerase (EC 5.3.1.16). Genes: hisA (EKH80_18000, A0A432M258)
  1-(5-phospho-beta-D-ribosyl)-5-[(5-phospho-beta-D-ribosylamino)methylideneamino]imidazole-4-carboxamide = 5-[(5-phospho-1-deoxy-D-ribulos-1-ylimino)methylamino]-1-(5-phospho-beta-D-ribosyl)imidazole-4-carboxamide [RHEA:15469]
Step 5 of 9: imidazole glycerol-phosphate synthase (EC 4.3.2.10). Genes: hisF (EKH80_18005, A0A3S0PLD9)
  5-[(5-phospho-1-deoxy-D-ribulos-1-ylimino)methylamino]-1-(5-phospho-beta-D-ribosyl)imidazole-4-carboxamide + L-glutamine = D-erythro-1-(imidazol-4-yl)glycerol 3-phosphate + 5-amino-1-(5-phospho-beta-D-ribosyl)imidazole-4-carboxamide + L-glutamate + H(+) [RHEA:24793]
Step 5 of 9: imidazole glycerol-phosphate synthase (EC 4.3.2.10); glutaminase (EC 3.5.1.2). Genes: hisH (EKH80_17995, A0A3S0R1Q5)
  5-[(5-phospho-1-deoxy-D-ribulos-1-ylimino)methylamino]-1-(5-phospho-beta-D-ribosyl)imidazole-4-carboxamide + L-glutamine = D-erythro-1-(imidazol-4-yl)glycerol 3-phosphate + 5-amino-1-(5-phospho-beta-D-ribosyl)imidazole-4-carboxamide + L-glutamate + H(+) [RHEA:24793]
  L-glutamine + H2O = L-glutamate + NH4(+) [RHEA:15889]
Step 6 of 9: imidazoleglycerol-phosphate dehydratase (EC 4.2.1.19); histidinol-phosphatase (EC 3.1.3.15). Genes: hisB (EKH80_17990, A0A3S0S827)
  D-erythro-1-(imidazol-4-yl)glycerol 3-phosphate = 3-(imidazol-4-yl)-2-oxopropyl phosphate + H2O [RHEA:11040]
  L-histidinol phosphate + H2O = L-histidinol + phosphate [RHEA:14465]
Step 7 of 9: histidinol-phosphate transaminase (EC 2.6.1.9). Genes: hisC (EKH80_17985, A0A432M265)
  L-histidinol phosphate + 2-oxoglutarate = 3-(imidazol-4-yl)-2-oxopropyl phosphate + L-glutamate [RHEA:23744]
Step 9 of 9: histidinol dehydrogenase (EC 1.1.1.23). Genes: hisD (EKH80_17980, A0A432M276)
  L-histidinol + 2 NAD(+) + H2O = L-histidine + 2 NADH + 3 H(+) [RHEA:20641]

Pathway: L-histidine biosynthesis (amino-acid biosynthesis) in Dyella choica.
